One subsystem of Path2Models BMID000000141467, a genome-scale metabolic model of Takifugu rubripes: 10 reactions and 9 genes.
The model assigns no subsystems; reactions are grouped by the KEGG pathway of their KEGG reaction, so a group may be only a fragment of its pathway. Arrows are two-way because the pipeline did not curate directions.

- (6R)-5,10-methylenetetrahydrofolate + H2O + glycine <-> L-serine + (6S)-5,6,7,8-tetrahydrofolate in the intracellular. 5,10-Methylenetetrahydrofolate:glycine hydroxymethyltransferase (EC 2.1.2.1), encoded by LOC101061908 or shmt1 or amt. KEGG R00945.
- H2O + gamma-Glutamyl-beta-cyanoalanine <-> H(+) + 3-cyano-L-alaninate + L-glutamate in the intracellular. (5-Glutamyl)-peptide:amino-acid 5-glutamyltransferase (EC 2.3.2.2), encoded by ggt5b or LOC101066382 or ggt7 or ggt1a. KEGG R03970.
- H2O + gamma-glutamyl-beta-aminopropiononitrile <-> β-aminopropionitrile + L-glutamate in the intracellular. gamma-Glutamyl-beta-aminopropiononitrile amidohydrolase (EC 2.3.2.2), encoded by ggt5b or LOC101066382 or ggt7 or ggt1a. KEGG R03971.
- H2O + linamarin <-> beta-D-glucose + 2-hydroxy-2-methylpropanenitrile in the intracellular. RXN-5341.c (EC 3.2.1.21), encoded by gba3. KEGG R10040.
- beta-D-glucose + (2R)-2-hydroxy-2-methylbutanenitrile <-> lotaustralin + H2O in the intracellular. RXN-9674.c (EC 3.2.1.21), encoded by gba3. KEGG R10039.
- H2O + dhurrin <-> beta-D-glucose + (S)-4-hydroxymandelonitrile in the intracellular. RXN-9588.c (EC 3.2.1.-, 3.2.1.21), encoded by gba3. KEGG R10035.
- H2O + (R)-amygdalin <-> (R)-prunasin + D-glucopyranose in the intracellular. amygdalin beta-glucosidase (EC 3.2.1.117, 3.2.1.21), encoded by gba3. KEGG R02985.
- H2O + (R)-prunasin <-> mandelonitrile + D-glucopyranose in the intracellular. (R)-Prunasin beta-D-glucohydrolase (EC 3.2.1.118, 3.2.1.21), encoded by gba3. KEGG R02558.
- H(+) + diphosphate(3-) + AMP + L-asparagine zwitterion <-> NH4(+) + ATP + L-aspartate(1-) in the intracellular. L-aspartate:ammonia ligase (AMP-forming) (EC 6.3.1.1, 6.3.5.4), encoded by asns. KEGG R00483.
- NH4(+) + L-aspartate(1-) <-> L-asparagine zwitterion + H2O in the intracellular. L-Asparagine amidohydrolase (EC 3.5.1.1, 3.5.1.38, 3.5.5.4), encoded by asns. KEGG R00485.

Subsystem: Cyanoamino acid metabolism